Pathway: One carbon pool by folate - Campylobacter corcagiensis
KEGG pathway ccor00670
Organism: Campylobacter corcagiensis (Prokaryotes > Bacteria > Campylobacterota > Campylobacter)
Projected from a reference pathway through KEGG orthologs, so not all of it need apply to this organism.
Class: Metabolism > Metabolism of cofactors and vitamins

[C1-unit interconversion, prokaryotes (module M00140, partly present)]
Step 1: Tetrahydrofolate <=> 5,10-Methylenetetrahydrofolate. 5,10-Methylenetetrahydrofolate + Glycine + H2O <=> Tetrahydrofolate + L-Serine (R00945, EC 2.1.2.1). Catalysed by glycine hydroxymethyltransferase: glyA (CCORG_0264).
Step 2: 5,10-Methylenetetrahydrofolate <=> 5,10-Methenyltetrahydrofolate. 5,10-Methylenetetrahydrofolate + NADP+ <=> 5,10-Methenyltetrahydrofolate + NADPH (R01220, EC 1.5.1.5). Catalysed by methylenetetrahydrofolate dehydrogenase (NADP+) / methenyltetrahydrofolate cyclohydrolase: folD (CCORG_1096).
Step 3: 5,10-Methenyltetrahydrofolate <=> 10-Formyltetrahydrofolate. 5,10-Methenyltetrahydrofolate + H2O <=> 10-Formyltetrahydrofolate + H+ (R01655, EC 3.5.4.9). Catalysed by methylenetetrahydrofolate dehydrogenase (NADP+) / methenyltetrahydrofolate cyclohydrolase: folD.
Step 4: 10-Formyltetrahydrofolate <=> Tetrahydrofolate. Reaction R00943. No gene is listed for this step.

[Further reactions]
  5,10-Methylenetetrahydrofolate <=> Tetrahydrofolate. 5,10-Methylenetetrahydrofolate + dUMP + NADPH + H+ <=> Tetrahydrofolate + dTMP + NADP+ (R06613, EC 2.1.1.148). Catalysed by thymidylate synthase (FAD): thyX (CCORG_1682).
  Folinic acid => 5,10-Methenyltetrahydrofolate. ATP + Folinic acid + H+ <=> ADP + Orthophosphate + 5,10-Methenyltetrahydrofolate (R02301, EC 6.3.3.2). Catalysed by 5-formyltetrahydrofolate cyclo-ligase: fau (CCORG_1296).
  5,10-Methenyltetrahydrofolate => Tetrahydrofolate. 5'-Phosphoribosylglycinamide + 5,10-Methenyltetrahydrofolate + H2O <=> 5'-Phosphoribosyl-N-formylglycinamide + Tetrahydrofolate (R04326, EC 2.1.2.2). Catalysed by phosphoribosylglycinamide formyltransferase 1: purN (CCORG_0090).
  10-Formyltetrahydrofolate => Tetrahydrofolate. 10-Formyltetrahydrofolate + H2O <=> Formate + Tetrahydrofolate (R00944, EC 3.5.1.10). Catalysed by formyltetrahydrofolate deformylase: purU (CCORG_0985).
  10-Formyltetrahydrofolate => Tetrahydrofolate. L-Methionyl-tRNA + 10-Formyltetrahydrofolate <=> Tetrahydrofolate + N-Formylmethionyl-tRNA (R03940, EC 2.1.2.9). Catalysed by methionyl-tRNA formyltransferase: fmt (CCORG_1413).
  10-Formyltetrahydrofolate <=> Tetrahydrofolate. 10-Formyltetrahydrofolate + 5'-Phosphoribosylglycinamide <=> Tetrahydrofolate + 5'-Phosphoribosyl-N-formylglycinamide (R04325, EC 2.1.2.2). Catalysed by phosphoribosylglycinamide formyltransferase 1: purN.
  10-Formyltetrahydrofolate <=> Tetrahydrofolate. 10-Formyltetrahydrofolate + 1-(5'-Phosphoribosyl)-5-amino-4-imidazolecarboxamide <=> Tetrahydrofolate + 1-(5'-Phosphoribosyl)-5-formamido-4-imidazolecarboxamide (R04560, EC 2.1.2.3). Catalysed by phosphoribosylaminoimidazolecarboxamide formyltransferase / IMP cyclohydrolase: purH (CCORG_1217).
